Organism: Turicimonas muris. Proteins placed by automatic annotation (unreviewed entries).

Sub-pathway: IMP from 5-formamido-1-(5-phospho-D-ribosyl)imidazole-4-carboxamide
Step 1 of 1: IMP cyclohydrolase (EC 3.5.4.10); phosphoribosylaminoimidazolecarboxamide formyltransferase (EC 2.1.2.3). Genes: purH (ADH67_10585, A0A227KE32)
  IMP + H2O = 5-formamido-1-(5-phospho-D-ribosyl)imidazole-4-carboxamide [RHEA:18445]
  (6R)-10-formyltetrahydrofolate + 5-amino-1-(5-phospho-beta-D-ribosyl)imidazole-4-carboxamide = 5-formamido-1-(5-phospho-D-ribosyl)imidazole-4-carboxamide + (6S)-5,6,7,8-tetrahydrofolate [RHEA:22192]

Sub-pathway: N(1)-(5-phospho-D-ribosyl)glycinamide from 5-phospho-alpha-D-ribose 1-diphosphate
Step 1 of 2: amidophosphoribosyltransferase (EC 2.4.2.14). Genes: purF (ADH67_04985, A0A227KQ32)
  5-phospho-beta-D-ribosylamine + L-glutamate + diphosphate = 5-phospho-alpha-D-ribose 1-diphosphate + L-glutamine + H2O [RHEA:14905]
Step 2 of 2: phosphoribosylamine--glycine ligase (EC 6.3.4.13). Genes: purD (ADH67_10035, A0A227KEB4)
  5-phospho-beta-D-ribosylamine + glycine + ATP = N(1)-(5-phospho-beta-D-ribosyl)glycinamide + ADP + phosphate + H(+) [RHEA:17453]

Sub-pathway: N(2)-formyl-N(1)-(5-phospho-D-ribosyl)glycinamide from N(1)-(5-phospho-D-ribosyl)glycinamide (10-formyl THF route)
Step 1 of 1: phosphoribosylglycinamide formyltransferase 1 (EC 2.1.2.2). Genes: purN (ADH67_01060, A0A227KSQ6)
  N(1)-(5-phospho-beta-D-ribosyl)glycinamide + (6R)-10-formyltetrahydrofolate = N(2)-formyl-N(1)-(5-phospho-beta-D-ribosyl)glycinamide + (6S)-5,6,7,8-tetrahydrofolate + H(+) [RHEA:15053]

Sub-pathway: 5-amino-1-(5-phospho-D-ribosyl)imidazole from N(2)-formyl-N(1)-(5-phospho-D-ribosyl)glycinamide
Step 1 of 2: phosphoribosylformylglycinamidine synthase (EC 6.3.5.3). Genes: purL (ADH67_10820, A0A227KEB5)
  N(2)-formyl-N(1)-(5-phospho-beta-D-ribosyl)glycinamide + L-glutamine + ATP + H2O = 2-formamido-N(1)-(5-O-phospho-beta-D-ribosyl)acetamidine + L-glutamate + ADP + phosphate + H(+) [RHEA:17129]
Step 2 of 2: phosphoribosylformylglycinamidine cyclo-ligase (EC 6.3.3.1). Genes: purM (ADH67_11865, A0A227KB14)
  2-formamido-N(1)-(5-O-phospho-beta-D-ribosyl)acetamidine + ATP = 5-amino-1-(5-phospho-beta-D-ribosyl)imidazole + ADP + phosphate + H(+) [RHEA:23032]

Sub-pathway: 5-amino-1-(5-phospho-D-ribosyl)imidazole-4-carboxylate from 5-amino-1-(5-phospho-D-ribosyl)imidazole (N5-CAIR route)
Step 1 of 2: 5-(carboxyamino)imidazole ribonucleotide synthase (EC 6.3.4.18). Genes: purK (ADH67_01275, A0A227KR29)
  5-amino-1-(5-phospho-beta-D-ribosyl)imidazole + hydrogencarbonate + ATP = 5-carboxyamino-1-(5-phospho-D-ribosyl)imidazole + ADP + phosphate + 2 H(+) [RHEA:19317]
Step 2 of 2: 5-(carboxyamino)imidazole ribonucleotide mutase (EC 5.4.99.18). Genes: purE (ADH67_01280, A0A227KSU2)
  5-carboxyamino-1-(5-phospho-D-ribosyl)imidazole + H(+) = 5-amino-1-(5-phospho-D-ribosyl)imidazole-4-carboxylate [RHEA:13193]

Sub-pathway: 5-amino-1-(5-phospho-D-ribosyl)imidazole-4-carboxamide from 5-amino-1-(5-phospho-D-ribosyl)imidazole-4-carboxylate
Step 1 of 2: phosphoribosylaminoimidazolesuccinocarboxamide synthase (EC 6.3.2.6). Genes: purC (ADH67_01285, A0A227KSE9)
  5-amino-1-(5-phospho-D-ribosyl)imidazole-4-carboxylate + L-aspartate + ATP = (2S)-2-[5-amino-1-(5-phospho-beta-D-ribosyl)imidazole-4-carboxamido]succinate + ADP + phosphate + 2 H(+) [RHEA:22628]
Step 2 of 2: adenylosuccinate lyase (EC 4.3.2.2). Genes: ADH67_01225 (A0A227KR08)
  (2S)-2-[5-amino-1-(5-phospho-beta-D-ribosyl)imidazole-4-carboxamido]succinate = 5-amino-1-(5-phospho-beta-D-ribosyl)imidazole-4-carboxamide + fumarate [RHEA:23920]
  N(6)-(1,2-dicarboxyethyl)-AMP = fumarate + AMP [RHEA:16853]

Not placed at a step:
Other members. Genes: ADH67_07795 (A0A227KIC9)

Pathway: IMP biosynthesis via de novo pathway (purine metabolism) in Turicimonas muris.
